Urea cycle in Enterovibrio norvegicus FF-454

Class: Nitrogen metabolism. Proteins placed by automatic annotation (unreviewed entries).

Sub-pathway: L-ornithine and urea from L-arginine
Step 1 of 1: arginase (EC 3.5.3.1). Genes: A1OK_07765 (A0A1E5C966)
  L-arginine + H2O = urea + L-ornithine [RHEA:20569]
